Regulon: F775_02803 targets
Species: Aegilops tauschii
Database: PlantRegMap
Method: promoter scan with the factor's binding motif, no further support

Genes with the motif in their promoter (402):
EPlATAG00000000001, EPlATAG00000000077, EPlATAG00000000083, EPlATAG00000000115, EPlATAG00000000148, EPlATAG00000000216, EPlATAG00000000276, EPlATAG00000000354, EPlATAG00000000363, EPlATAG00000000378, EPlATAG00000000481, EPlATAG00000000561, EPlATAG00000000628, EPlATAG00000000706, EPlATAG00000000725, EPlATAG00000000872, EPlATAG00000000883, EPlATAG00000000988, EPlATAG00000001035, EPlATAG00000001065, EPlATAG00000001113, EPlATAG00000001155, EPlATAG00000001279, EPlATAG00000001341, EPlATAG00000001365,
EPlATAG00000001543, EPlATAG00000001808, EPlATAG00000001892, EPlATAG00000002086, EPlATAG00000002200, EPlATAG00000002218, EPlATAG00000002256, EPlATAG00000002309, EPlATAG00000002352, EPlATAG00000002412, EPlATAG00000002620, EPlATAG00000002933, EPlATAG00000003068, EPlATAG00000003077, EPlATAG00000010020, EPlATAG00000010037, EPlATAG00000010080, EPlATAG00000010084, F775_00230, F775_00281, F775_00451, F775_00668, F775_00744, F775_00867, F775_00935,
F775_01038, F775_01226, F775_01342, F775_01350, F775_01354, F775_01385, F775_01399, F775_01553, F775_01600, F775_01615, F775_01622, F775_01658, F775_01682, F775_01712, F775_01855, F775_01871, F775_02291, F775_02331, F775_02409, F775_02492, F775_02590, F775_02629, F775_02935, F775_02955, F775_03059,
F775_03111, F775_03176, F775_03296, F775_03439, F775_03523, F775_03718, F775_03847, F775_03943, F775_03979, F775_04005, F775_04167, F775_04373, F775_04552, F775_04880, F775_05031, F775_05172, F775_05195, F775_05232, F775_05454, F775_05486, F775_05584, F775_05593, F775_05733, F775_05820, F775_05938,
F775_06037, F775_06161, F775_06583, F775_06671, F775_06745, F775_06772, F775_07004, F775_07027, F775_07080, F775_07158, F775_07214, F775_07233, F775_07258, F775_07296, F775_07340, F775_07351, F775_07443, F775_07458, F775_07520, F775_07644, F775_07645, F775_07701, F775_07899, F775_07945, F775_08009,
F775_08121, F775_08263, F775_08545, F775_08546, F775_08566, F775_08570, F775_08878, F775_09079, F775_09102, F775_09160, F775_09179, F775_09356, F775_09530, F775_09585, F775_09734, F775_09881, F775_09958, F775_09988, F775_09997, F775_10090, F775_10228, F775_10273, F775_10755, F775_10767, F775_10876,
F775_10883, F775_10947, F775_11315, F775_11316, F775_11333, F775_11482, F775_11629, F775_11797, F775_11802, F775_11905, F775_11916, F775_12215, F775_12282, F775_12325, F775_12464, F775_12468, F775_12475, F775_12507, F775_12593, F775_12764, F775_12765, F775_12766, F775_12858, F775_12973, F775_12974,
F775_13030, F775_13070, F775_13139, F775_13697, F775_13725, F775_13730, F775_13745, F775_13860, F775_13926, F775_14101, F775_14112, F775_14220, F775_14332, F775_14604, F775_14691, F775_14809, F775_15210, F775_15223, F775_15379, F775_15465, F775_15567, F775_15581, F775_15584, F775_15591, F775_15603,
F775_15717, F775_15722, F775_15730, F775_15888, F775_15915, F775_16186, F775_16266, F775_16341, F775_16432, F775_16506, F775_16638, F775_16669, F775_16685, F775_16740, F775_16741, F775_16925, F775_16937, F775_17034, F775_17141, F775_17267, F775_17344, F775_17398, F775_17523, F775_17703, F775_17717,
F775_17748, F775_17769, F775_17773, F775_17776, F775_17856, F775_18017, F775_18034, F775_18149, F775_18167, F775_18177, F775_18266, F775_18279, F775_18406, F775_18453, F775_18681, F775_18898, F775_18966, F775_19089, F775_19320, F775_19393, F775_19422, F775_19435, F775_19524, F775_19558, F775_19977,
F775_19993, F775_19999, F775_20024, F775_20131, F775_20312, F775_20643, F775_20658, F775_20660, F775_20684, F775_20700, F775_20755, F775_20761, F775_20870, F775_21222, F775_21252, F775_21396, F775_21478, F775_21536, F775_21607, F775_21619, F775_21832, F775_21927, F775_21979, F775_22048, F775_22076,
F775_22077, F775_22221, F775_22602, F775_22615, F775_22669, F775_22712, F775_22777, F775_22871, F775_22973, F775_23034, F775_23098, F775_23195, F775_23203, F775_23214, F775_23301, F775_23426, F775_23502, F775_23508, F775_23556, F775_23685, F775_23960, F775_24254, F775_24367, F775_24469, F775_24533,
F775_24583, F775_24677, F775_24764, F775_24935, F775_25097, F775_25124, F775_25325, F775_25326, F775_25344, F775_25478, F775_25510, F775_25513, F775_25555, F775_25642, F775_25652, F775_25680, F775_25694, F775_25757, F775_25758, F775_25759, F775_25876, F775_25916, F775_25948, F775_26248, F775_26374,
F775_26620, F775_26868, F775_26943, F775_27197, F775_27207, F775_27291, F775_27372, F775_27410, F775_27505, F775_27704, F775_27715, F775_27782, F775_27877, F775_28058, F775_28141, F775_28405, F775_28541, F775_28879, F775_29040, F775_29339, F775_29370, F775_29430, F775_29472, F775_29585, F775_29606,
F775_30033, F775_30115, F775_30118, F775_30136, F775_30183, F775_30309, F775_30406, F775_30621, F775_30685, F775_30845, F775_31031, F775_31191, F775_31239, F775_31277, F775_31413, F775_31416, F775_31640, F775_31665, F775_31764, F775_31805, F775_32159, F775_32207, F775_32216, F775_32380, F775_32414,
F775_32510, F775_32612, F775_32768, F775_32839, F775_32929, F775_33018, F775_33230, F775_33250, F775_33264, F775_42401, F775_42494, F775_42767, F775_42926, F775_42961, F775_42988, F775_43072, F775_43249, F775_43292, F775_43392, F775_43534, F775_43636, F775_43642, F775_43694, F775_43974, F775_52339,
F775_52493, F775_52606
